Amino acid metabolism > biosynthesis > glutamate family > glutamate-derived amino acids > arginine > carbamoyl phosphate synthetase heterodimer > small subunit
Trifolium pratense, MapMan bin assignment (PLAZA 5.0)

Identifier: 4.1.1.1.2.1.2
Parent bin: Amino acid metabolism > biosynthesis > glutamate family > glutamate-derived amino acids > arginine > carbamoyl phosphate synthetase heterodimer

Genes assigned to this bin (2):
- TPR.G3506
- TPR.G18713
